Organism: Caballeronia concitans. Proteins placed by automatic annotation (unreviewed entries).

Sub-pathway: D-glycero-alpha-D-manno-heptose 7-phosphate and D-glycero-beta-D-manno-heptose 7-phosphate from sedoheptulose 7-phosphate
Step 1 of 1: D-sedoheptulose-7-phosphate isomerase (EC 5.3.1.28). Genes: gmhA (AWB72_00258, A0A658QQN1)
  2 D-sedoheptulose 7-phosphate = D-glycero-alpha-D-manno-heptose 7-phosphate + D-glycero-beta-D-manno-heptose 7-phosphate [RHEA:27489]

Pathway: D-glycero-D-manno-heptose 7-phosphate biosynthesis (carbohydrate biosynthesis) in Caballeronia concitans.
